Pathway: Valine, leucine and isoleucine biosynthesis - Lycium barbarum (goji berry)
KEGG pathway lbb00290
Organism: Lycium barbarum (goji berry) (Eukaryotes > Plants > Eudicots > Nightshade family)
Projected from a reference pathway through KEGG orthologs, so not all of it need apply to this organism.
Class: Metabolism > Amino acid metabolism

Valine/isoleucine biosynthesis, pyruvate => valine / 2-oxobutanoate => isoleucine (module M00019, complete in this genome)
1) Pyruvate => (S)-2-Acetolactate. (S)-2-Acetolactate + CO2 <=> 2 Pyruvate (R00226, EC 2.2.1.6). Catalysed by acetolactate synthase I/II/III large subunit: 132615600, 132627184; acetolactate synthase I/III small subunit: 132614234, 132636033.
2) (S)-2-Acetolactate <=> 3-Hydroxy-3-methyl-2-oxobutanoic acid (R05071, EC 1.1.1.86). Catalysed by ketol-acid reductoisomerase: 132620321, 132636585.
3) 3-Hydroxy-3-methyl-2-oxobutanoic acid <=> (R)-2,3-Dihydroxy-3-methylbutanoate. (R)-2,3-Dihydroxy-3-methylbutanoate + NADP+ <=> 3-Hydroxy-3-methyl-2-oxobutanoic acid + NADPH + H+ (R04440, EC 1.1.1.86). Catalysed by ketol-acid reductoisomerase: 132620321, 132636585.
Alternative to steps 2-3: (S)-2-Acetolactate => (R)-2,3-Dihydroxy-3-methylbutanoate. (R)-2,3-Dihydroxy-3-methylbutanoate + NADP+ <=> (S)-2-Acetolactate + NADPH + H+ (R04439, EC 1.1.1.86). Catalysed by ketol-acid reductoisomerase: 132620321, 132636585.
4) (R)-2,3-Dihydroxy-3-methylbutanoate => 3-Methyl-2-oxobutanoic acid. (R)-2,3-Dihydroxy-3-methylbutanoate <=> 3-Methyl-2-oxobutanoic acid + H2O (R04441, EC 4.2.1.9). Catalysed by dihydroxy-acid dehydratase: 132603674, 132640286.
5) 3-Methyl-2-oxobutanoic acid => L-Valine. L-Valine + 2-Oxoglutarate <=> 3-Methyl-2-oxobutanoic acid + L-Glutamate (R01214, EC 2.6.1.42). Catalysed by branched-chain amino acid aminotransferase: 132616837, 132604047, 132604048, 132622554, 132627717, 132627718.
6) New starting compound: 2-Oxobutanoate => (S)-2-Aceto-2-hydroxybutanoate. Pyruvate + 2-Oxobutanoate <=> (S)-2-Aceto-2-hydroxybutanoate + CO2 (R08648, EC 2.2.1.6). Catalysed by acetolactate synthase I/II/III large subunit: 132615600, 132627184; acetolactate synthase I/III small subunit: 132614234, 132636033.
7) (S)-2-Aceto-2-hydroxybutanoate <=> (R)-3-Hydroxy-3-methyl-2-oxopentanoate (R05069, EC 1.1.1.86). Catalysed by ketol-acid reductoisomerase: 132620321, 132636585.
8) (R)-3-Hydroxy-3-methyl-2-oxopentanoate <=> (R)-2,3-Dihydroxy-3-methylpentanoate. (R)-2,3-Dihydroxy-3-methylpentanoate + NADP+ <=> (R)-3-Hydroxy-3-methyl-2-oxopentanoate + NADPH + H+ (R05068, EC 1.1.1.86). Catalysed by ketol-acid reductoisomerase: 132620321, 132636585.
9) (R)-2,3-Dihydroxy-3-methylpentanoate => (S)-3-Methyl-2-oxopentanoic acid. (R)-2,3-Dihydroxy-3-methylpentanoate <=> (S)-3-Methyl-2-oxopentanoic acid + H2O (R05070, EC 4.2.1.9). Catalysed by dihydroxy-acid dehydratase: 132603674, 132640286.
10) (S)-3-Methyl-2-oxopentanoic acid => L-Isoleucine. L-Isoleucine + 2-Oxoglutarate <=> (S)-3-Methyl-2-oxopentanoic acid + L-Glutamate (R02199, EC 2.6.1.42). Catalysed by branched-chain amino acid aminotransferase: 132616837, 132604047, 132604048, 132622554, 132627717, 132627718.

Leucine biosynthesis, 2-oxoisovalerate => 2-oxoisocaproate (module M00432, complete in this genome)
1) 3-Methyl-2-oxobutanoic acid + Acetyl-CoA => alpha-Isopropylmalate. alpha-Isopropylmalate + CoA <=> Acetyl-CoA + 3-Methyl-2-oxobutanoic acid + H2O (R01213, EC 2.3.3.13). Catalysed by 2-isopropylmalate synthase: 132643462, 132609321.
2) alpha-Isopropylmalate <=> (2R,3S)-3-Isopropylmalate. alpha-Isopropylmalate <=> 2-Isopropylmaleate + H2O (R03968, EC 4.2.1.33). Catalysed by 3-isopropylmalate/(R)-2-methylmalate dehydratase large subunit: 132611621, 132616922, 132641775, 132609964; 3-isopropylmalate/(R)-2-methylmalate dehydratase small subunit: 132641004. Then: (2R,3S)-3-Isopropylmalate <=> 2-Isopropylmaleate + H2O (R04001, EC 4.2.1.33). Catalysed by 3-isopropylmalate/(R)-2-methylmalate dehydratase large subunit: 132611621, 132616922, 132641775, 132609964; 3-isopropylmalate/(R)-2-methylmalate dehydratase small subunit: 132641004.
3) (2R,3S)-3-Isopropylmalate => 4-Methyl-2-oxopentanoate. (2R,3S)-3-Isopropylmalate + NAD+ <=> (2S)-2-Isopropyl-3-oxosuccinate + NADH + H+ (R04426, EC 1.1.1.85). Catalysed by 3-isopropylmalate dehydrogenase: 132641725. Then: 4-Methyl-2-oxopentanoate + CO2 <=> (2S)-2-Isopropyl-3-oxosuccinate (R01652). Non-enzymatic.

Isoleucine biosynthesis, pyruvate => 2-oxobutanoate (module M00535, partly present)
1) Pyruvate => (R)-2-Methylmalate. Reaction R07399. No gene is listed for this step.
2) (R)-2-Methylmalate => 2-Methylmaleate. (R)-2-Methylmalate <=> 2-Methylmaleate + H2O (R03896, EC 4.2.1.35). Catalysed by 3-isopropylmalate/(R)-2-methylmalate dehydratase large subunit: 132611621, 132616922, 132641775, 132609964; 3-isopropylmalate/(R)-2-methylmalate dehydratase small subunit: 132641004.
3) 2-Methylmaleate => D-erythro-3-Methylmalate. 2-Methylmaleate + H2O <=> D-erythro-3-Methylmalate (R03898, EC 4.2.1.35). Catalysed by 3-isopropylmalate/(R)-2-methylmalate dehydratase large subunit: 132611621, 132616922, 132641775, 132609964; 3-isopropylmalate/(R)-2-methylmalate dehydratase small subunit: 132641004.
4) D-erythro-3-Methylmalate => 2-Oxobutanoate. 2-Oxobutanoate + CO2 + NADH + H+ <=> D-erythro-3-Methylmalate + NAD+ (R00994, EC 1.1.1.85). Catalysed by 3-isopropylmalate dehydrogenase: 132641725.

Further reactions
L-Threonine => 2-Oxobutanoate. L-Threonine <=> 2-Oxobutanoate + Ammonia (R00996, EC 4.3.1.19). Catalysed by threonine dehydratase: 132629953, 132605343, 132607149.
L-Leucine <=> 4-Methyl-2-oxopentanoate. L-Leucine + 2-Oxoglutarate <=> 4-Methyl-2-oxopentanoate + L-Glutamate (R01090, EC 2.6.1.42). Catalysed by branched-chain amino acid aminotransferase: 132616837, 132604047, 132604048, 132622554, 132627717, 132627718.

Modules complete in this genome
Valine/isoleucine biosynthesis, pyruvate => valine / 2-oxobutanoate => isoleucine (M00019)
Isoleucine biosynthesis, threonine => 2-oxobutanoate => isoleucine (M00570)
Leucine biosynthesis, 2-oxoisovalerate => 2-oxoisocaproate (M00432)
